[NiFe] hydrogenase maturation in Wylensekiella montiformis

Class: Protein modification. Proteins placed by automatic annotation (unreviewed entries).

Member. Genes: hypF (FYJ78_03445, A0A6I2UYA1)
  C-terminal L-cysteinyl-[HypE protein] + carbamoyl phosphate + ATP + H2O = C-terminal S-carboxamide-L-cysteinyl-[HypE protein] + AMP + phosphate + diphosphate + H(+) [RHEA:55636]
